Lipid IV(A) biosynthesis in Prevotella multiformis DSM 16608

Class: Glycolipid biosynthesis. Proteins placed by automatic annotation (unreviewed entries).

Sub-pathway: lipid IV(A) from (3R)-3-hydroxytetradecanoyl-[acyl-carrier-protein] and UDP-N-acetyl-alpha-D-glucosamine
Step 2 of 6: UDP-3-O-acyl-N-acetylglucosamine deacetylase (EC 3.5.1.108). Genes: fabZ (HMPREF9141_2727, F0FAW0)
  a UDP-3-O-[(3R)-3-hydroxyacyl]-N-acetyl-alpha-D-glucosamine + H2O = a UDP-3-O-[(3R)-3-hydroxyacyl]-alpha-D-glucosamine + acetate [RHEA:67816]
Step 6 of 6: tetraacyldisaccharide 4'-kinase (EC 2.7.1.130). Genes: lpxK (HMPREF9141_0932, F0F5R6)
  a lipid A disaccharide + ATP = a lipid IVA + ADP + H(+) [RHEA:67840]
